Organism: Chlamydomonas reinhardtii
Source: MapMan bin assignment (MapMan 3, JGI v5.5)

Genes assigned to this bin (1):
- CHLRE_01g040050v5 (uncharacterized protein)

MapMan bin: Co-factor and vitamine metabolism > thiamine > thiamine diphosphokinase;Co-factor and vitamine metabolism
Parent bin: Co-factor and vitamine metabolism > thiamine
